C5-Branched dibasic acid metabolism - Paenarthrobacter sp. GOM3
KEGG pathway pago00660
Organism: Paenarthrobacter sp. GOM3 (Prokaryotes > Bacteria > Actinomycetota > Paenarthrobacter)
Derived from the reference map by orthology, which does not show that the pathway is active here.
Class: Metabolism > Carbohydrate metabolism

Isoleucine biosynthesis, pyruvate => 2-oxobutanoate (module M00535, partly present)
1) Pyruvate => (R)-2-Methylmalate. Reaction R07399. No gene is listed for this step.
2) (R)-2-Methylmalate <=> 2-Methylmaleate. (R)-2-Methylmalate <=> 2-Methylmaleate + H2O (R03896, EC 4.2.1.35). Catalysed by 3-isopropylmalate/(R)-2-methylmalate dehydratase large subunit: leuC (IRJ34_12490); 3-isopropylmalate/(R)-2-methylmalate dehydratase small subunit: leuD (IRJ34_12485).
3) 2-Methylmaleate <=> D-erythro-3-Methylmalate. 2-Methylmaleate + H2O <=> D-erythro-3-Methylmalate (R03898, EC 4.2.1.35). Catalysed by 3-isopropylmalate/(R)-2-methylmalate dehydratase large subunit: leuC; 3-isopropylmalate/(R)-2-methylmalate dehydratase small subunit: leuD.
4) D-erythro-3-Methylmalate <=> 2-Oxobutanoate. 2-Oxobutanoate + CO2 + NADH + H+ <=> D-erythro-3-Methylmalate + NAD+ (R00994, EC 1.1.1.85). Catalysed by 3-isopropylmalate dehydrogenase: IRJ34_12560.

Further reactions
- Pyruvate => (S)-2-Acetolactate. (S)-2-Acetolactate + CO2 <=> 2 Pyruvate (R00226, EC 2.2.1.6). Catalysed by acetolactate synthase I/II/III large subunit: IRJ34_05165, IRJ34_12615; acetolactate synthase I/III small subunit: ilvN (IRJ34_12610).
- Itaconate <=> Itaconyl-CoA. ATP + Itaconate + CoA <=> ADP + Orthophosphate + Itaconyl-CoA (R02404, EC 6.2.1.5). Catalysed by succinyl-CoA synthetase alpha subunit: sucD (IRJ34_05010); succinyl-CoA synthetase beta subunit: sucC (IRJ34_05005).
